Organism: Homo sapiens
Evidence: text mining, prediction, high-throughput screens or automatic expansion of pathway diagrams; not curated as such by hand

Text-mined or predicted regulation:
- Transcription factors without a cited paper, each regulates transcription of [this gene product]: CTCF [PAZAR, DoRothEA confidence D]

Intercellular roles and location: intracellular

Target: FRG2B
Identifier: Q96QU4
Protein name: Protein FRG2-like-1